Lysine metabolism in Sphingomonas hengshuiensis WHSC 8
Subsystem of EMBL GEMs Sphingomonas hengshuiensis WHSC 8, a genome-scale metabolic model of Sphingomonas hengshuiensis WHSC 8. It holds 16 reactions and 7 genes.
The model file names no subsystems; reactions are grouped by the subsystem or pathway that their identifiers have in BiGG, VMH, KEGG or MetaCyc, so a group may be only a fragment of its pathway.

1. Lysine oxygenase, EC 1.13.12.2
   L-Lysine + O2 → CO2 + H+ + H2O + 5-Aminopentanamide  (cytosol)

2. APENTAMAH, EC 3.5.1.30
   H2O + 5-Aminopentanamide → 5-Aminopentanoate + Ammonia  (cytosol)

3. 5-aminopentanoate:2-oxoglutarate aminotransferase, EC 2.6.1.48
   2-Oxoglutarate + 5-Aminopentanoate ⇌ L-Glutamate + 5-Oxopentanoate  (cytosol)

4. 2 aminoadipate transaminase, EC 2.6.1.39
   L-Glutamate + 2 Oxoadipate ⇌ 2-Oxoglutarate + L 2 Aminoadipate  (cytosol)

5. D Lysine2 oxoglutarate aminotransferase
   2-Oxoglutarate + D-Lysine ⇌ D-Glutamate + 6-Amino-2-oxohexanoate  (cytosol)

6. PPD2CSPp spontaneous cyclization reaction
   6-Amino-2-oxohexanoate ⇌ H2O + Delta1-Piperideine-2-carboxylate  (cytosol)

7. L PipecolateNADP 2 oxidoreductase, EC 1.5.1.21
   H+ + NADPH + Delta1-Piperideine-2-carboxylate → NADP+ + L-Pipecolate  (cytosol)

8. L Pipecolateoxygen 1 6 oxidoreductase, EC 1.5.3.7
   O2 + L-Pipecolate → H+ + Hydrogen peroxide + 2,3,4,5-Tetrahydropyridine-2-carboxylate  (cytosol)
   Genes: WP_052507800.1

9. AAPSAS, EC 1.2.1.31, 1.4.1.18
   H+ + H2O + 2,3,4,5-Tetrahydropyridine-2-carboxylate ⇌ L 2 Aminoadipate 6 semialdehyde  (cytosol)

10. L-aminoadipate-semialdehyde dehydrogenase (NADH), EC 1.2.1.31
   H2O + NAD+ + L 2 Aminoadipate 6 semialdehyde → 2 H+ + NADH + L 2 Aminoadipate  (cytosol)

11. Glutarate-semialdehyde:NAD+ oxidoreductase, EC 1.2.1.20
   H2O + NAD+ + 5-Oxopentanoate → 2 H+ + NADH + Glutarate  (cytosol)
   Genes: WP_044333292.1 or WP_044335682.1

12. Glutaryl-CoA synthetase, EC 6.2.1.6
   ATP + CoA + Glutarate → ADP + Phosphate + Glutaryl-CoA  (cytosol)
   Genes: WP_044334937.1

13. Glutaryl-CoA dehydrogenase (citosol), EC 1.3.99.7
   FAD + H+ + Glutaryl-CoA → Crotonoyl-CoA + CO2 + FADH2  (cytosol)
   Genes: WP_044331436.1

14. Lysine racemase, EC 5.1.1.9
   L-Lysine ⇌ D-Lysine  (cytosol)

15. 2 Oxoadipatelipoamde 2 oxidoreductase decarboxylating and acceptor succinylating, EC 1.2.4.2
   H+ + 2 Oxoadipate + Lipoamide → CO2 + S-Glutaryldihydrolipoamide  (cytosol)
   Genes: WP_044334933.1

16. Glutaryl CoAdihydrolipoamide S succinyltransferase, EC 2.3.1.61
   CoA + S-Glutaryldihydrolipoamide → Dihydrolipoamide + Glutaryl-CoA  (cytosol)
   Genes: WP_044334935.1

Genes: WP_044334937.1, WP_044334935.1, WP_044331436.1, WP_052507800.1, WP_044334933.1, WP_044333292.1, WP_044335682.1